MapMan bin: Photosynthesis > CAM/C4 photosynthesis
Species: Glycine max
Database: MapMan bin assignment (MapMan store resource 533)
Identifier: 1.4
Parent bin: Photosynthesis
Child terms with annotated genes: Photosynthesis > CAM/C4 photosynthesis > phosphoenolpyruvate (PEP) carboxylase activity (14); Photosynthesis > CAM/C4 photosynthesis > NAD-dependent malate dehydrogenase (3)

Photosynthesis > CAM/C4 photosynthesis > phosphoenolpyruvate (PEP) carboxylase activity (14):
glyma.02g130700 glyma.13g290700 LOC100785020 LOC100807407 LOC100820574 PEPC16 PEPC17 PEPC4 PEPC7 PPC1 PPCK1 PPCK2 PPCK3 PPCK4

Photosynthesis > CAM/C4 photosynthesis > NAD-dependent malate dehydrogenase (3):
LOC100811402, LOC547963, LOC100783188
